A KEGG organism pathway
Organism: Corynebacterium dentalis WGS1543
Projected from a reference pathway through KEGG orthologs, so not all of it need apply to this organism.
Only part of this genome's gene assignments is listed here.

[Reactions]
Sulfate => Adenylyl sulfate. ATP + Sulfate <=> Diphosphate + Adenylyl sulfate (R00529, EC 2.7.7.4). Catalysed by sulfate adenylyltransferase subunit 2: cysD (ACF3NM_09905).
(2S,4S)-4-Hydroxy-2,3,4,5-tetrahydrodipicolinate => 2,3,4,5-Tetrahydrodipicolinate. 2,3,4,5-Tetrahydrodipicolinate + NAD+ + H2O <=> (2S,4S)-4-Hydroxy-2,3,4,5-tetrahydrodipicolinate + NADH + H+ (R04198, EC 1.17.1.8). Catalysed by 4-hydroxy-tetrahydrodipicolinate reductase: dapB (ACF3NM_03575).
(2S,4S)-4-Hydroxy-2,3,4,5-tetrahydrodipicolinate => 2,3,4,5-Tetrahydrodipicolinate. 2,3,4,5-Tetrahydrodipicolinate + NADP+ + H2O <=> (2S,4S)-4-Hydroxy-2,3,4,5-tetrahydrodipicolinate + NADPH + H+ (R04199, EC 1.17.1.8). Catalysed by 4-hydroxy-tetrahydrodipicolinate reductase: dapB.

Name of this pathway: Monobactam biosynthesis - Corynebacterium dentalis WGS1543
KEGG pathway cden00261
Class: Metabolism > Biosynthesis of other secondary metabolites
